Peptidoglycan recycling in Methylocapsa palsarum

Class: Cell wall biogenesis. Proteins placed by automatic annotation (unreviewed entries).

Member: anhydro-N-acetylmuramic acid kinase (EC 2.7.1.170). Genes: anmK (SAMN05444581_11043, A0A1I4AET8)
  1,6-anhydro-N-acetyl-beta-muramate + ATP + H2O = N-acetyl-D-muramate 6-phosphate + ADP + H(+) [RHEA:24952]
